UDP-N-acetyl-alpha-D-glucosamine biosynthesis in Paenirhodobacter ferrireducens

Class: Nucleotide-sugar biosynthesis. Proteins placed by automatic annotation (unreviewed entries).

Sub-pathway: UDP-N-acetyl-alpha-D-glucosamine from N-acetyl-alpha-D-glucosamine 1-phosphate
Step 1 of 1: UDP-N-acetylglucosamine diphosphorylase (EC 2.7.7.23); glucosamine-1-phosphate N-acetyltransferase (EC 2.3.1.157). Genes: glmU (EOW65_00560, A0A443LUY4)
  N-acetyl-alpha-D-glucosamine 1-phosphate + UTP + H(+) = UDP-N-acetyl-alpha-D-glucosamine + diphosphate [RHEA:13509]
  alpha-D-glucosamine 1-phosphate + acetyl-CoA = N-acetyl-alpha-D-glucosamine 1-phosphate + CoA + H(+) [RHEA:13725]
